Gluconeogenesis in Agrilus planipennis

Class: Carbohydrate biosynthesis. Proteins placed by automatic annotation (unreviewed entries).

Member: triose-phosphate isomerase (EC 5.3.1.1). Genes: LOC108738512 (A0A7F5RGU3)
  D-glyceraldehyde 3-phosphate = dihydroxyacetone phosphate [RHEA:18585]
Member: pyruvate carboxylase (EC 6.4.1.1). Genes: LOC108742355 (A0A7F5R9F8)
  hydrogencarbonate + pyruvate + ATP = oxaloacetate + ADP + phosphate + H(+) [RHEA:20844]
